Organism: Manihot esculenta
Source: MapMan bin assignment (MapMan store resource 540)

Genes assigned to this bin (6):
- LOC110601802 (histone H1)
- LOC110602172 (histone H1)
- LOC110616324 (histone H1)
- LOC110620173 (histone H1)
- LOC110620294 (histone H1)
- LOC110623111 (histone H1)

MapMan bin: Chromatin organisation > chromatin structure > DNA bridging > linker histone (H1)
Identifier: 12.1.2.1
Parent bin: Chromatin organisation > chromatin structure > DNA bridging
